Organism: Cladophialophora bantiana CBS 173.52. Proteins placed by automatic annotation (unreviewed entries).

Other members. Genes: Z519_05311 (A0A0D2EVZ9), Z519_00143 (A0A0D2GJD1)

Pathway: selenocysteinyl-tRNA(Sec) biosynthesis (aminoacyl-trna biosynthesis) in Cladophialophora bantiana CBS 173.52.
